Oxidative phosphorylation in Spirosoma pollinicola

Class: Energy metabolism. Proteins placed by automatic annotation (unreviewed entries).

Member: cytochrome-c oxidase (EC 7.1.1.9). Genes: ctaD (CWM47_30960, A0A2K8Z7Q2)
  4 Fe(II)-[cytochrome c] + O2 + 8 H(+)(in) = 4 Fe(III)-[cytochrome c] + 2 H2O + 4 H(+)(out) [RHEA:11436]
